# Valine, leucine and isoleucine biosynthesis - Lacticaseibacillus chiayiensis
KEGG pathway lchi00290
Organism: Lacticaseibacillus chiayiensis (Prokaryotes > Bacteria > Bacilli > Lacticaseibacillus)
Genes are placed on KEGG's reference pathway by orthology. The organism may not use every step.
Class: Metabolism > Amino acid metabolism

[Reactions]
Pyruvate => (S)-2-Acetolactate. (S)-2-Acetolactate + CO2 <=> 2 Pyruvate (R00226, EC 2.2.1.6). Catalysed by acetolactate synthase I/II/III large subunit: alsS (KG086_08165).
3-Methyl-2-oxobutanoic acid => L-Valine. L-Valine + 2-Oxoglutarate <=> 3-Methyl-2-oxobutanoic acid + L-Glutamate (R01214, EC 2.6.1.42). Catalysed by branched-chain amino acid aminotransferase: KG086_08835.
2-Oxobutanoate => (S)-2-Aceto-2-hydroxybutanoate. Pyruvate + 2-Oxobutanoate <=> (S)-2-Aceto-2-hydroxybutanoate + CO2 (R08648, EC 2.2.1.6). Catalysed by acetolactate synthase I/II/III large subunit: alsS.
(S)-3-Methyl-2-oxopentanoic acid => L-Isoleucine. L-Isoleucine + 2-Oxoglutarate <=> (S)-3-Methyl-2-oxopentanoic acid + L-Glutamate (R02199, EC 2.6.1.42). Catalysed by branched-chain amino acid aminotransferase: KG086_08835.
L-Leucine <=> 4-Methyl-2-oxopentanoate. L-Leucine + 2-Oxoglutarate <=> 4-Methyl-2-oxopentanoate + L-Glutamate (R01090, EC 2.6.1.42). Catalysed by branched-chain amino acid aminotransferase: KG086_08835.
